Reactions with no subsystem in Schaalia turicensis
Subsystem of 131111.13 (emmamglass/Bacterial_Pathogens_GENRE_Database), a genome-scale metabolic model of Schaalia turicensis. It holds 108 reactions and 93 genes.
Gene identifiers with a prefix, such as fki:FK004_05220, appear to be sequence matches in KEGG and can belong to other species.

1. NADH:(quinone-acceptor) oxidoreductase, EC 1.6.5.2
   Vitamin K + NADH + H+ <-> Reduced Vitamin K + NAD  (cytosol)
   Genes: fki:FK004_05220 or dat:HRM2_16600

2. acyl-ACP:1-acyl-sn-glycerol-3-phosphate 2-O-acyltransferase, EC 2.3.1.51
   Acyl-[acyl-carrier protein] + 1-Acyl-sn-glycerol 3-phosphate <-> ACP + 1,2-diacyl-sn-glycerol 3-phosphate  (cytosol)
   Genes: soo:FBF35_04580 or neu:NE1184 or cig:E7741_09500

3. glycoprotein-phosphatidylinositol phosphatidohydrolase, EC 3.1.4.50
   H2O <-> 1,2-diacyl-sn-glycerol 3-phosphate  (cytosol)

4. ATP:adenylylsulfate 3'-phosphotransferase, EC 2.7.1.25
   Adenylylselenate + ATP <-> 3'-Phosphoadenylylselenate + ADP + H+  (cytosol)
   Genes: rpe:RPE_1761 or nde:NIDE0411 or pmob:HG718_01310 or xau:Xaut_1400 or azz:DEW08_13305 or pcay:FRD00_13355

5. dTDPglucose 4-epimerase, EC 5.1.3.2
   dTDPglucose <-> dTDP-galactose  (cytosol)
   Genes: amy:ADJ76_05295 or amy:ADJ76_01305 or cai:Caci_0994

6. Pled, EC 2.7.7.65
   2 GTP <-> cdiGMP + 2 PPi + 2 H+  (cytosol)
   Genes: pcay:FRD00_28285 or mfz:AOB57_012800 or mbu:Mbur_1899 or din:Selin_2550 or phb:HYN04_05140 or meh:M301_2334 or acp:A2cp1_3625 or ges:VT84_11865

7. Purine-Nucleoside:Phosphate Ribosyltransferase, EC 2.4.2.1
   Purine + Ribose 1-phosphate -> Nebularine + Phosphate  (cytosol)
   Genes: acq:AM609_08890

8. (Deoxyribonucleotide)n:5'-phospho-(deoxyribonucleotide)m ligase (AMP-forming, NMN-forming), EC 6.5.1.2
   DNA 5'-phosphate + NAD <-> DNA + AMP + Nicotinamide ribonucleotide  (cytosol)
   Genes: rum:CK1_05510 or amy:ADJ76_01775

9. (Deoxyribonucleotide)n:5'-phospho-(deoxyribonucleotide)m ligase (AMP-forming), EC 6.5.1.1
   DNA 5'-phosphate + ATP <-> PPi + AMP + DNA  (cytosol)
   Genes: ppz:H045_08195 or mgos:DIU38_006105

10. R05617_c
   14 Farnesylfarnesylgeraniol + 37 1-4-Dihydroxy-2-naphthoate <-> 27 CO2 + 14 PPi + 135 H+ + 47 2dmmq7  (cytosol)
   Genes: soo:FBF35_01810

11. (S)-2-Aceto-2-hydroxybutanoate pyruvate-lyase (carboxylating), EC 2.2.1.6
   2-Oxobutyrate + 2-Hydroxyethyl-ThPP <-> 2-Aceto-2-hydroxybutanoate + TPP  (cytosol)
   Genes: soo:FBF35_06850 or soo:FBF35_06855

12. (S)-2-Acetolactate pyruvate-lyase (carboxylating), EC 2.2.1.6
   Pyruvate + 2-Hydroxyethyl-ThPP <-> (2S)-2-hydroxy-2-methyl-3-oxobutanoate + TPP  (cytosol)
   Genes: soo:FBF35_06850 or soo:FBF35_06855

13. 2-Acetolactate pyruvate-lyase (carboxylating), EC 2.2.1.6
   Pyruvate + 2-Hydroxyethyl-ThPP <-> TPP + ALCTT  (cytosol)
   Genes: soo:FBF35_06850 or soo:FBF35_06855

14. ATP:N-acetyl-D-glucosamine 1-phosphotransferase, EC 2.7.1.162
   ATP + N-Acetyl-beta-D-glucosamine <-> 2-acetamido-2-deoxy-1-O-phosphonato-alpha-D-glucopyranose + ADP + H+  (cytosol)
   Genes: mro:MROS_1678

15. 2-dehydro-L-idonate:NADP+ 5-oxidoreductase, EC 1.1.1.274
   2-Dehydro-D-galactonate + NADP <-> 2,5-diketo-D-gluconate + NADPH + H+  (cytosol)
   Genes: amy:ADJ76_08755 or sdp:NCTC12225_01384

16. (FeFe)-hydrogenase, EC 1.12.7.2, 1.12.99.-
   2 H+ + 2 Reducedferredoxin <-> 2 Oxidizedferredoxin + H2  (cytosol)
   Genes: tsi:TSIB_1299 or thg:TCELL_1277 or cpo:COPRO5265_0933

17. rxn41598_c, EC 1.18.6.2
   40 H2O + 40 ATP + N2 + 12 Reduced-ferredoxins <-> 40 ADP + 40 Phosphate + 2 NH3 + 26 H+ + 3 H2 + 12 Oxidized-ferredoxins  (cytosol)

18. RXN-1161, EC 1.7.7.-
   6 Reduced-ferredoxins + Nitrite <-> 6 Oxidized-ferredoxins + H2O + NH3  (cytosol)

19. Starch Synthase, EC 2.4.1.21
   ADPglucose <-> Amylose + ADP  (cytosol)
   Genes: soo:FBF35_05870

20. 1,4-alpha-glucan branching enzyme / starch branching enzyme class II (SBE2-1), EC 2.4.1.18
   2 Amylose <-> Starch  (cytosol)
   Genes: soo:FBF35_04235

21. [matodextrin has been excluded, C unbalanced]beta-amylase (BMY1) / 1,4-alpha-D-glucan maltohydrolase, EC 3.2.1.2
   H2O + Starch <-> Maltose  (cytosol)
   Genes: aos:AXE84_01530 or aji:C0Z10_08030

22. Alpha-Amylase, Amy3, Putative / 1,4-Alpha-D-Glucan Glucanohydrolase, Putative, EC 3.2.1.1
   Starch <-> Dextrin  (cytosol)
   Genes: aos:AXE84_01530

23. Atp:L-Selenomethione S-Adenosyltransferase, EC 2.5.1.6
   H2O + ATP + Selenomethionine <-> Se-Adenosylselenomethionine + Phosphate + PPi + H+  (cytosol)
   Genes: cax:CATYP_09685 or soo:FBF35_05280

24. 4-(phosphonooxy)threonine:NAD oxidoreductase, EC 1.1.1.262
   NAD + 4-(Phosphonooxy)-threonine -> NADH + CO2 + 3-Amino-2-oxopropyl phosphate  (cytosol)
   Genes: rhj:HZY79_12550

25. Aconitate Hydratase, Glyoxysome, EC 4.2.1.3
   Citrate <-> Isocitrate  (cytosol)
   Genes: avc:NCTC10951_00589

26. Dihydrolipoamide Dehydrogenase, EC 1.8.1.4
   NAD + Dihydrolipoamide <-> NADH + H+ + Lipoamide  (cytosol)
   Genes: soo:FBF35_02260 or soo:FBF35_05065

27. 3-Methyl-2-Oxobutanoate:Lipoamide Oxidoreductase(Decarboxylating And Acceptor-2-Methylpropanoylating), EC 1.2.4.4
   3-Methyl-2-oxobutanoate + H+ + Lipoamide -> S-(2-Methylpropionyl)-dihydrolipoamide + CO2  (cytosol)
   Genes: soo:FBF35_02265

28. 2-oxoisovalerate dehydrogenase, putative / 3-methyl-2-oxobutanoate dehydrogenase, putative / branched-chain alpha-keto acid dehydrogenase E1 alpha subunit, putative, EC 1.2.4.4
   2-Oxo-3-methylvalerate + H+ + Lipoamide <-> S-(2-Methylbutanoyl)-dihydrolipoamide + CO2  (cytosol)
   Genes: soo:FBF35_02265

29. 4-Methyl-2-Oxopentanoate:[Dihydrolipoyllysine-Residue (2-Methylpropanoyl)Transferase] Lipoyllysine 2-Oxidoreductase (Decarboxylating, Acceptor-2-Methylpropanoylating), EC 1.2.4.4
   4MOP + Lipoamide <-> S-(3-Methylbutanoyl)-dihydrolipoamide-E + CO2  (cytosol)
   Genes: soo:FBF35_02265

30. PYRUVATEDECARB-RXN, EC 1.2.4.1
   Pyruvate + H+ + Lipoamide -> S-Acetyldihydrolipoamide + CO2  (cytosol)
   Genes: soo:FBF35_04795

31. Hydrogen Sulfide Nadp Oxidoreductase
   3 H2O + NADP + H2S <-> NADPH + 5 H+ + Sulfite  (cytosol)
   Genes: rpc:RPC_0660

32. O3-Acetyl-L-serine acetate-lyase (adding hydrogen sulfide), EC 2.5.1.47, 2.5.1.49
   H2S2O3 + O-Acetyl-L-serine + trdrd <-> Acetate + H+ + Sulfite + L-Cysteine + trdox  (cytosol)
   Genes: soo:FBF35_04350

33. Protein biosynthesis
   0.5 L-Asparagine + 0.5 L-Alanine + 0.25 L-Arginine + 0.5 L-Aspartate + 0.05 L-Cysteine + 0.25 L-Glutamine + 0.5 L-Glutamate + 0.5 Glycine + 0.05 L-Histidine + 0.5 L-Isoleucine + 0.5 L-Leucine + 0.5 L-Lysine + 0.25 L-Methionine + 0.5 L-Phenylalanine + 0.25 L-Proline + 0.5 L-Serine + 0.5 L-Threonine + 0.05 L-Tryptophan + 0.25 L-Tyrosine + 0.5 L-Valine + H2O + 20 ATP -> Protein biosynthesis + 20 ADP + 20 Phosphate  (cytosol)

34. Biomass Reaction
   0.4 Protein biosynthesis + 0.15 RNA transcription + 0.05 DNA replication + 0.05 Lipid + 0.2 Cofactor Pool + 20 H2O + 20 ATP -> Biomass + 20 ADP + 20 Phosphate  (cytosol)

35. Protein synthesis (B. subtilis)
   0.4928 L-Glutamate + 0.7723 Glycine + 0.5051 L-Alanine + 0.6114 L-Lysine + 0.2801 L-Aspartate + 0.3653 L-Arginine + 0.4928 L-Glutamine + 0.4091 L-Serine + 0.2145 L-Methionine + 0.1028 L-Tryptophan + 0.3329 L-Phenylalanine + 0.2097 L-Tyrosine + 0.1073 L-Cysteine + 0.6555 L-Leucine + 0.1546 L-Histidine + 0.3041 L-Proline + 0.2801 L-Asparagine + 0.5807 L-Valine + 0.3526 L-Threonine + 0.5107 L-Isoleucine <-> Protein  (cytosol)

36. rxn05787
   Protein <-> L-Glutamyl-tRNA-Glu  (cytosol)

37. L Glutamate Trna Glu Ligase Amp Forming
   33 ATP + 26 L-Glutamate + 12 tRNA-Glu <-> 22 PPi + 43 AMP + 39 H+ + 6 L-Glutamyl-tRNA-Glu  (cytosol)

38. Protein Synthesis C
   1.527 L-Glutamate + 0.044 Glycine + 1.153 L-Alanine + 5.7e-05 L-Lysine + 0.414 L-Aspartate + 0.096 L-Arginine + 0.612 L-Serine + 0.123 L-Methionine + 0.004 L-Tryptophan + 0.313 L-Phenylalanine + 0.244 L-Tyrosine + 1.509 L-Leucine + 0.091 L-Histidine + 0.762 L-Proline + 0.249 L-Valine + 0.175 L-Threonine + 0.464 L-Isoleucine + 0.031 L-Cystine <-> Protein  (cytosol)

39. Ubiquitin Thiolesterase Otubain-Like Protein, EC 3.4.-.-
   N6,N6,N6-Trimethyl-L-lysine + Protein <-> Protein N6,N6,N6-trimethyl-L-lysine + H2O  (cytosol)

40. rxn11118
   2 L-Cysteine -> 2 H+ + L-Cystine  (cytosol)

41. biotin synthase (ala-L producing)
   L-Cysteine + Dethiobiotin -> L-Alanine + 2 H+ + BIOT  (cytosol)

42. N-Acetylmuramoyl-Ala amidohydrolase, EC 3.5.1.28
   N-Acetylmuramoyl-Ala + H2O <-> N-Acetyl-D-muramoate + L-Alanine  (cytosol)
   Genes: cchv:BTM20_02920 or cax:CATYP_09560 or roc:HF520_02550 or micg:GJV80_20440 or sala:ESZ53_09815

43. Cofactor Pool
   0.005 BIOT + 0.005 Mn2+ + 0.005 Ca2+ + 0.005 PAN + 0.005 Pyridoxol + 0.005 Folate + 0.005 Nicotinamide + 0.005 ABEE + 0.005 Riboflavin + 0.005 Thiamin + 0.005 Co2+ + 0.005 Mg + 0.005 Na+ + 0.005 Fe2+ + 0.005 K+ + 0.005 Cl- + 0.005 Acetyl-CoA + 0.0005 CoA + 0.0005 FAD + 0.005 NAD + 0.005 NADH + 0.005 NADP + 0.005 NADPH + 0.005 ATP + 0.005 ADP + 0.5 Phosphate + 0.005 PPi + 0.005 GTP + 0.005 GDP -> Cofactor Pool  (cytosol)

44. Fructokinase, EC 2.7.1.1, 2.7.1.4
   ATP + D-Fructose <-> ADP + H+ + D-fructose-6-phosphate  (cytosol)
   Genes: soo:FBF35_08080

45. diphosphate:D-fructose-6-phosphate 1-phosphotransferase, EC 2.7.1.90
   PPi + D-fructose-6-phosphate -> ADP + Phosphate + D-fructose-1,6-bisphosphate  (cytosol)
   Genes: soo:FBF35_04585

46. Dolichyl-Diphosphooligosaccharide:Protein-L-Asparagine Oligopolysaccharidotransferase, EC 2.4.1.119, 2.4.99.18
   Protein asparagine + Oligosaccharide-PP-Dol <-> Glycoprotein with the oligosaccharide chain attached by N-glycosyl linkage to protein L-asparagine + Dolichyl diphosphate  (cytosol)
   Genes: taa:NMY3_00408

47. Cyanoglycoside glucohydrolase, EC 3.2.1.21
   Cyanoglycoside + H2O <-> Cyanohydrin + D-Glucose  (cytosol)
   Genes: lxy:O159_27230 or noa:BKM31_32915

48. B-Galactosidase, EC 3.2.1.108, 3.2.1.23
   D-Glucose + Galactose -> LACT + H2O  (cytosol)
   Genes: alus:STSP2_02529

49. [enzyme]-S-sulfanylcysteine:tRNA-uridine sulfurtransferase(ATP-hydrolysing), EC 2.8.1.4
   tRNA uridine + C15812 + ATP <-> C15811 + tRNA containing s2U + PPi + AMP  (cytosol)
   Genes: soo:FBF35_04275

50. tRNA uridine 5-carboxymethylaminomethyl modification
   tRNA containing s2U + Glycine + 5-Formyltetrahydrofolate + AH2 <-> tRNA containing cnm5s2U + H2O + Tetrahydrofolate + A  (cytosol)
   Genes: apac:S7S_18555 or tav:G4V39_07830 or hmo:HM1_0912

51. Butanoyl Coa Acceptor 2 3 Oxidoreductase, EC 1.3.8.1
   Butyryl-CoA + A <-> Crotonyl-CoA + AH2  (cytosol)
   Genes: ctc:CTC_01387

52. Monocarboxylic acid amide amidohydrolase, EC 3.5.1.4
   Monocarboxylic acid amide + H2O <-> NH3 + Carboxylic acid  (cytosol)
   Genes: vei:Veis_0353 or lagg:B0E33_10030

53. L-serine:tRNASec ligase (AMP-forming), EC 6.1.1.11
   tRNA(Sec) + ATP + L-Serine <-> L-Seryl-tRNA(Sec) + 2 ADP + PPi + AMP  (cytosol)
   Genes: soo:FBF35_10095

54. Cellobiose 2-epimerase, EC 5.1.3.11
   beta-Cellobiose <-> D-Glucosyl-D-mannose  (cytosol)
   Genes: sli:Slin_0271

55. 3'(2'),5'-BISPHOSPHATE-NUCLEOTIDASE-RXN, EC 3.1.3.7
   H2O + Adenosine 3-5-bisphosphate -> Phosphate + AMP  (cytosol)
   Genes: thef:E1B22_09015 or dat:HRM2_10850 or kst:KSMBR1_2007 or soo:FBF35_02760

56. L-1-Pyrroline-3-hydroxy-5-carboxylate:NAD+ oxidoreductase, EC 1.5.1.12
   2 H2O + NAD + 3-Hydroxy-L-1-pyrroline-5-carboxylate -> (2S,4R)-2-amino-4-hydroxypentanedioate + NADH + ADP  (cytosol)
   Genes: air:NCTC12972_00300

57. L-1-Pyrroline-3-hydroxy-5-carboxylate:NADP+ oxidoreductase, EC 1.5.1.12
   2 H2O + NADP + 3-Hydroxy-L-1-pyrroline-5-carboxylate -> NADPH + ADP + (2S,4R)-2-amino-4-hydroxypentanedioate  (cytosol)
   Genes: air:NCTC12972_00300

58. tRNA-guanine:queuine tRNA-ribosyltransferase, EC 2.4.2.29
   Base Q + tRNA guanine <-> tRNA queuine + Guanine  (cytosol)
   Genes: soo:FBF35_05015

59. Se-Adenosylselenohomocysteine hydrolase, EC 3.3.1.1
   Se-Adenosylselenohomocysteine + H2O <-> Selenohomocysteine + Adenosine  (cytosol)
   Genes: soo:FBF35_00355

60. Udp-N-Acetyl-D-Galactosamine:D-Glucuronyl-N-Acetyl-1,3-Beta-D-Galactosaminylproteoglycan Beta-1,4-N-Acetylgalactosaminyltransferase, EC 2.4.1.175
   D-Glucuronyl-N-acetyl-1,3-beta-D-galactosaminylproteoglycan + UDP-N-acetyl-D-galactosamine <-> N-Acetyl-beta-D-galactosaminyl-1,4-beta-D-glucuronyl-N-acetyl-1,3- beta-D-galactosaminylproteoglycan + UDP  (cytosol)
   Genes: this:HZT40_01820 or this:HZT40_01845

61. Alpha-D-Glucuronate:N-Acetyl-Beta-D-Galactosaminyl-(1->4)-Beta-D-Glucuronosyl-Proteoglycan 3-Beta-Glucuronosyltransferase, EC 2.4.1.226
   N-Acetyl-beta-D-galactosaminyl-(1->4)-beta-D- glucuronosylproteoglycan + UDPglucuronate <-> beta-D-Glucuronosyl-(1->3)-N-acetyl-beta-D-galactosaminyl-(1->4)- beta-D-glucuronosylproteoglycan + UDP  (cytosol)
   Genes: this:HZT40_01820 or this:HZT40_01845

62. Os03g0599800 protein, EC 5.4.99.30
   UDP-L-arabinofuranose <-> UDP-L-arabinose  (cytosol)
   Genes: soo:FBF35_04500

63. Histidinol dehydrogenase, EC 1.1.1.23
   H2O + 2 NAD + L-Histidinol <-> 2 NADH + 3 H+ + L-Histidine  (cytosol)
   Genes: gez:FE251_05425

64. CTP: 2-C-Methyl-D-erythritol 4-phosphate cytidylyltransferase, EC 2.7.7.60
   4--cytidine5-diphospho-2-C-methyl-D-erythritol + PPi -> ADP + CTP + 2-C-methyl-D-erythritol4-phosphate  (cytosol)
   Genes: air:NCTC12972_02129

65. CTP,CTP,ATP:tRNA cytidylyl,cytidylyl,adenylyltransferase, EC 2.7.7.72
   tRNA precursor + ATP + 2 CTP <-> tRNA with a 3' CCA end + 3 PPi  (cytosol)
   Genes: gfo:GFO_2283

66. ATP:tRNA adenylyltransferase, EC 2.7.7.72
   tRNA with a 3' CC + ATP <-> PPi + H+ + tRNA with a 3' CCA end  (cytosol)
   Genes: gfo:GFO_2283

67. CTP:tRNA cytidylyltransferase, EC 2.7.7.72
   CTP + tRNA precursor <-> tRNA with a 3' cytidine + PPi  (cytosol)
   Genes: gfo:GFO_2283

68. CTP:tRNA cytidylyltransferase, EC 2.7.7.72
   CTP + tRNA with a 3' cytidine <-> tRNA with a 3' CC + PPi + H+  (cytosol)
   Genes: gfo:GFO_2283

69. CDP-diacylglycerol synthetase (n-C14:0), EC 2.7.7.41
   CTP + 1,2-ditetradecanoyl-sn-glycerol 3-phosphate <-> PPi + H+ + CDP-1,2-ditetradecanoylglycerol  (cytosol)

70. Phosphatidylglycerol synthase (n-C14:0), EC 2.7.8.5
   CDP-1,2-ditetradecanoylglycerol + Glycerol-3-phosphate <-> Phosphatidylglycerophosphate ditetradecanoyl + CMP  (cytosol)

71. Lipid composition
   0.005 Phosphatidylglycerophosphate ditetradecanoyl + 0.005 Phosphatidylglycerophosphate dihexadecanoyl + 0.005 Phosphatidylglycerol dioctadecanoyl + 0.005 Diglucosyl-1,2 dipalmitoylglycerol + 0.005 Diglucosyl-1,2 dimyristoylglycerol + 0.005 Monoglucosyl-1,2 dipalmitoylglycerol + 0.005 Monoglucosyl-1,2 dimyristoylglycerol -> Lipid  (cytosol)

72. RNA transcription
   0.5 CTP + 0.5 UTP + 2 ATP + 0.5 GTP + H2O -> RNA transcription + 2 ADP + 2 Phosphate + PPi  (cytosol)

73. L-lysine:[tRNA(Ile2)]-cytidine34 ligase (AMP-forming), EC 6.3.4.19
   [tRNA(Ile2)]-cytidine34 + ATP + L-Lysine <-> [tRNA(Ile2)]-lysidine34 + H2O + PPi + AMP  (cytosol)
   Genes: soo:FBF35_01570

74. R05511_c, EC 3.1.1.45
   cis-2-Chlorodienelactone + H2O -> 2-Chloromaleylacetate + ADP  (cytosol)
   Genes: bra:BRADO2952

75. UDP-glucuronate:D-Man-alpha-(1->3)-D-Glc-beta-(1->4)-D-Glc-alpha-1-diphospho-ditrans,octacis-undecaprenol beta-1,2-glucuronyltransferase, EC 2.4.1.264
   D-Man-alpha-(1->3)-D-Glc-beta-(1->4)-D-Glc-alpha-1-diphospho-ditrans,octacis-undecaprenol + UDPglucuronate <-> D-GlcA-beta-(1->2)-D-Man-alpha-(1->3)-D-Glc-beta-(1->4)-D-Glc-alpha-1-diphospho-ditrans,octacis-undecaprenol + UDP  (cytosol)
   Genes: aace:A0U92_11530

76. protoporphyrinogen oxidase (anaerobic), EC 1.3.3.4
   3 Fumarate + ProtoporphyrinogenIX <-> 3 Succinate + Protoporphyrin  (cytosol)

77. Ferrochelatase, mitochondrial
   Protoporphyrin <-> Heme  (cytosol)

78. Pyridoxal 5'-Phosphate Synthase (Glutamine Hydrolyzing), EC 4.3.3.6
   NH3 + ribose-5-phosphate + Glyceraldehyde3-phosphate -> 4 H2O + Phosphate + Pyridoxal phosphate + H+  (cytosol)

79. Sodium Pump, EC 3.6.3.9, 7.2.2.l
   H2O [extracellular] + 2 K+ [extracellular] + 3 Na+ [extracellular] + ATP [cytosol] <-> 2 K+ [cytosol] + 3 Na+ [cytosol] + ADP [cytosol] + Phosphate [cytosol] + H+ [cytosol]

80. para-aminobenzoate synthetase component II
   L-Glutamine + Chorismate -> Pyruvate + L-Glutamate + H+ + ABEE  (cytosol)

81. DNA replication
   dATP + 0.5 dCTP + TTP + 0.5 dGTP + 4 ATP + H2O -> DNA replication + 4 ADP + 4 Phosphate + PPi  (cytosol)

82. diacylglycerol kinase (n-C14:0), EC 2.7.1.107
   1,2-Diacyl-sn-glycerol ditetradecanoyl + ATP <-> ADP + 1,2-ditetradecanoyl-sn-glycerol 3-phosphate  (cytosol)

83. Phospholipase A2 (phosphatidate, n-C14:0) (periplasm), EC 3.1.1.4
   1,2-ditetradecanoyl-sn-glycerol 3-phosphate + H2O <-> Myristic acid + 1-tetradecanoyl-sn-glycerol 3-phosphate + 2 H+  (cytosol)

84. Lysophospholipase L1 (2-acylglycerophosphotidate, n-C14:0) (periplasm), EC 3.1.1.5
   H2O + 1-tetradecanoyl-sn-glycerol 3-phosphate <-> H+ + Glycerol-3-phosphate + Myristic acid  (cytosol)

85. Phosphatidylglycerol synthase (n-C16:0), EC 2.7.8.5
   Glycerol-3-phosphate + CDP-1,2-dihexadecanoylglycerol <-> Phosphatidylglycerophosphate dihexadecanoyl + CMP  (cytosol)

86. Lysophospholipase L2 (2-acylglycerophosphotidate, n-C18:0), EC 3.1.1.5
   H2O + 2-octadecanoyl-sn-glycerol 3-phosphate <-> 2 H+ + Glycerol-3-phosphate + ocdca  (cytosol)

87. Phospholipase A1 (phosphatidate, n-C18:0) (periplasm), EC 3.1.1.32
   1,2-dioctadecanoyl-sn-glycerol 3-phosphate + H2O <-> ocdca + 2-octadecanoyl-sn-glycerol 3-phosphate + H+  (cytosol)

88. CDP diacylglycerol inositon 3-phosphatidyltransferase
   CDP-1,2-dihexadecanoylglycerol + L-Inositol <-> CMP + H+ + 1-Phosphatidyl-myo-inositol  (cytosol)

89. phospholipase C
   1-Phosphatidyl-myo-inositol + H2O <-> Inositol 1-phosphate + 1,2-Diacyl-sn-glycerol dihexadecanoyl + H+  (cytosol)

90. palmitoyl-UDP-glucosyltransferase (monoglucosyl)
   UDP-glucose + 1,2-Diacyl-sn-glycerol dihexadecanoyl <-> UDP + Monoglucosyl-1,2 dipalmitoylglycerol  (cytosol)

91. palmitoyl-UDP-glucosyltransferase (diglucosyl)
   Monoglucosyl-1,2 dipalmitoylglycerol + UDP-glucose <-> Diglucosyl-1,2 dipalmitoylglycerol + UDP  (cytosol)

92. Minor Teichoic Acid Synthesis (N=30)
   30 H2O + 30 UDP-glucose + 30 UDP-N-acetyl-D-galactosamine <-> tcam + 30 UDP + 60 H+ + 30 UMP  (cytosol)

93. TECA4S
   H2O + 30 UDP-glucose + 30 UDP-N-acetyl-D-galactosamine <-> 30 UDP + 30 H+ + 30 UMP + tcam  (cytosol)

94. myristoyl-UDP-glucosyltransferase (monoglucosyl)
   UDP-glucose + 1,2-Diacyl-sn-glycerol ditetradecanoyl <-> UDP + Monoglucosyl-1,2 dimyristoylglycerol  (cytosol)

95. myristoyl-UDP-glucosyltransferase (diglucosyl)
   Monoglucosyl-1,2 dimyristoylglycerol + UDP-glucose <-> Diglucosyl-1,2 dimyristoylglycerol + UDP  (cytosol)

96. 5-methyltetrahydropteroyltri-l-glutamate synthesis
   NADH + L-Serine + H+ + Tetrahydropteroyltri-L-glutamate <-> H2O + NAD + Glycine + 5-Methyltetrahydropteroyltri-L-glutamate  (cytosol)

97. acyl-CoA:malonyl-CoA C-acyltransferase (decarboxylating, oxoacyl-, EC 2.3.1.161
   Dihydromonacolin L -> 11 NADPH + S-Adenosyl-L-methionine + Acetyl-CoA + 10 H+ + 8 Malonyl-CoA  (cytosol)

98. S-adenosyl-L-methionine:rRNA (guanine-N2-)-methyltransferase, EC 2.1.1.171, 2.1.1.172, 2.1.1.173
   rRNA + S-Adenosyl-L-methionine <-> rRNA containing N2-methylguanine + S-Adenosyl-homocysteine  (cytosol)
   Genes: pyn:PNA2_0225 or lxy:O159_26620 or soo:FBF35_06400 or soo:FBF35_06660 or dsf:UWK_00711

99. S-Adenosyl-L-methionine:tRNA (guanine-N1-)-methyltransferase
   S-Adenosyl-L-methionine + tRNA guanine <-> tRNA containing N1-methylguanine + S-Adenosyl-homocysteine + H+  (cytosol)
   Genes: soo:FBF35_04650

100. Octanoyl [Acp] Sulfur Sulfurtransferase
   2 S + Octanoyl-ACP + S-Adenosyl-L-methionine <-> Lipoyl-ACP + L-Methionine + H+ + 5'-Deoxyadenosine  (cytosol)
   Genes: soo:FBF35_04820

101. Protein N6 Octanoyl Lysine Sulfur Sulfurtransferase
   Protein N6-(octanoyl)lysine + S-Adenosyl-L-methionine + 2 S <-> Protein N6-(lipoyl)lysine + L-Methionine + H+ + 5'-Deoxyadenosine  (cytosol)
   Genes: soo:FBF35_04820

102. Fatty acid oxidation (tetradecanoate)
   6 NADH + PPi + AMP + 7 Acetyl-CoA + 7 H+ + 6 FADH2 -> 6 H2O + ATP + 6 NAD + 7 CoA + 6 FAD + Myristic acid  (cytosol)

103. Fatty acid oxidation (octadecanoate)
   8 NADH + PPi + AMP + 9 Acetyl-CoA + 9 H+ + 8 FADH2 -> 8 H2O + ATP + 8 NAD + 9 CoA + 8 FAD + ocdca  (cytosol)

104. mycothiol:NAD(P)+ oxidoreductase, EC 1.8.1.15
   NADH + H+ -> 2 NAD  (cytosol)

105. JM_Cre_737
   <-> ATP + ADP  (cytosol)

106. rxn40643_c, EC 1.14.14.47
   3 Reduced-flavodoxins + 4 O2 + 2 L-Arginine + 4 H+ <-> 3 Oxidized-flavodoxins + 4 H2O + 2 Citrulline + 2 NO  (cytosol)

107. cardiolipin synthase (periplasmic, n-C18:0)
   2 Phosphatidylglycerol dioctadecanoyl <-> cardiolipin tetraoctadecanoyl + Glycerol  (cytosol)

108. cardiolipin hydrolase (periplasm, n-C18:0)
   cardiolipin tetraoctadecanoyl + H2O <-> 1,2-dioctadecanoyl-sn-glycerol 3-phosphate + Phosphatidylglycerol dioctadecanoyl  (cytosol)